# Integrated stress response (ISR) signaling pathway - Fervidobacterium thailandense
KEGG pathway fthl04156
Organism: Fervidobacterium thailandense (Prokaryotes > Bacteria > Thermotogota > Fervidobacterium)
Genes are placed on KEGG's reference pathway by orthology. The organism may not use every step.
Only part of this genome's gene assignments is listed here.
Class: Cellular Processes > Cell growth and death

Genes
  dnaK (U0O82_01900): molecular chaperone DnaK [K04043]
  groL (U0O82_05095): chaperonin GroEL [K04077; EC 5.6.1.7]
